Regulon: WALNUT_00027862 targets
Species: Juglans regia
Database: PlantRegMap
Method: promoter scan with the factor's binding motif, no further support

Genes with the motif in their promoter (149):
WALNUT_00018687, WALNUT_00015974, WALNUT_00015684, WALNUT_00004175, WALNUT_00017583, WALNUT_00027013, WALNUT_00002101, WALNUT_00023544, WALNUT_00019220, WALNUT_00024916, WALNUT_00002886, WALNUT_00018863, WALNUT_00001822, WALNUT_00020403, WALNUT_00028124, WALNUT_00031896, WALNUT_00017197, WALNUT_00027949, WALNUT_00018718, WALNUT_00010957, WALNUT_00002370, WALNUT_00004055, WALNUT_00028221, WALNUT_00017774, WALNUT_00011826,
WALNUT_00020300, WALNUT_00016711, WALNUT_00014054, WALNUT_00017680, WALNUT_00010720, WALNUT_00022639, WALNUT_00028759, WALNUT_00003425, WALNUT_00008188, WALNUT_00028798, WALNUT_00026526, WALNUT_00000705, WALNUT_00003848, WALNUT_00017980, WALNUT_00015911, WALNUT_00017773, WALNUT_00020111, WALNUT_00032108, WALNUT_00017582, WALNUT_00028203, WALNUT_00006131, WALNUT_00024349, WALNUT_00012690, WALNUT_00017558, WALNUT_00020806,
WALNUT_00017688, WALNUT_00015576, WALNUT_00009566, WALNUT_00028474, WALNUT_00015447, WALNUT_00021005, WALNUT_00014554, WALNUT_00023801, WALNUT_00022442, WALNUT_00010323, WALNUT_00002601, WALNUT_00009274, WALNUT_00023318, WALNUT_00028766, WALNUT_00022085, WALNUT_00011449, WALNUT_00019465, WALNUT_00008991, WALNUT_00014218, WALNUT_00001216, WALNUT_00019269, WALNUT_00012585, WALNUT_00016564, WALNUT_00004096, WALNUT_00032205,
WALNUT_00017261, WALNUT_00016004, WALNUT_00022028, WALNUT_00028632, WALNUT_00003098, WALNUT_00007624, WALNUT_00021176, WALNUT_00024214, WALNUT_00010903, WALNUT_00003534, WALNUT_00018112, WALNUT_00014214, WALNUT_00001516, WALNUT_00013388, WALNUT_00016617, WALNUT_00008079, WALNUT_00028002, WALNUT_00027669, WALNUT_00023787, WALNUT_00016892, WALNUT_00004355, WALNUT_00006345, WALNUT_00020437, WALNUT_00019159, WALNUT_00027898,
WALNUT_00018514, WALNUT_00029744, WALNUT_00010733, WALNUT_00013249, WALNUT_00009026, WALNUT_00014172, WALNUT_00013771, WALNUT_00007597, WALNUT_00026694, WALNUT_00025535, WALNUT_00003046, WALNUT_00006730, WALNUT_00022530, WALNUT_00026510, WALNUT_00003554, WALNUT_00017516, WALNUT_00013306, WALNUT_00019964, WALNUT_00023407, WALNUT_00003068, WALNUT_00016755, WALNUT_00031357, WALNUT_00019194, WALNUT_00014409, WALNUT_00019287,
WALNUT_00019173, WALNUT_00018990, WALNUT_00002847, WALNUT_00027419, WALNUT_00013697, WALNUT_00029156, WALNUT_00016946, WALNUT_00025764, WALNUT_00030775, WALNUT_00020183, WALNUT_00027634, WALNUT_00031506, WALNUT_00003807, WALNUT_00011082, WALNUT_00023687, WALNUT_00030779, WALNUT_00008430, WALNUT_00016189, WALNUT_00021129, WALNUT_00002910, WALNUT_00011632, WALNUT_00028003, WALNUT_00010718, WALNUT_00004886
